A KEGG organism pathway
Organism: Peterkaempfera podocarpi (Prokaryotes > Bacteria > Actinomycetota > Peterkaempfera)
Projected from a reference pathway through KEGG orthologs, so not all of it need apply to this organism.
Only part of this genome's gene assignments is listed here.

Reactions
D-Mannose 6-phosphate <=> D-Mannose 1-phosphate (R01818, EC 5.4.2.8). Catalysed by phosphomannomutase: AB0761_22980, AB0761_23345.
D-Fructose 1,6-bisphosphate => D-Fructose 6-phosphate. D-Fructose 1,6-bisphosphate + H2O <=> D-Fructose 6-phosphate + Orthophosphate (R00762, EC 3.1.3.11). Catalysed by fructose-1,6-bisphosphatase II: glpX (AB0761_15625).
D-Glyceraldehyde 3-phosphate <=> Glycerone phosphate (R01015, EC 5.3.1.1). Catalysed by triosephosphate isomerase (TIM): tpiA (AB0761_11765).
L-Rhamnose <=> L-Rhamnulose (R02437, EC 5.3.1.14). Catalysed by L-rhamnose isomerase / sugar isomerase: rhaI (AB0761_32365).

The pathway described above: Fructose and mannose metabolism - Peterkaempfera podocarpi
KEGG pathway ppod00051
Class: Metabolism > Carbohydrate metabolism
